Organism: Chryseobacterium phosphatilyticum. Proteins placed by automatic annotation (unreviewed entries).

Sub-pathway: FAD from FMN
Step 1 of 1: FAD synthase (EC 2.7.7.2); riboflavin kinase (EC 2.7.1.26). Genes: C1631_003260 (A0A316XGV5)
  FMN + ATP + H(+) = FAD + diphosphate [RHEA:17237]
  riboflavin + ATP = FMN + ADP + H(+) [RHEA:14357]

Pathway: FAD biosynthesis (cofactor biosynthesis) in Chryseobacterium phosphatilyticum.
